# External stimuli response > temperature > cold response > cold sensor (COLD1)

Organism: Lonicera japonica
Source: MapMan bin assignment (PLAZA 5.0)

Genes assigned to this bin (1):
- Lj3A884T54

Identifier: 26.4.3.1
Parent bin: External stimuli response > temperature > cold response
